Protein sumoylation in Panthera leo

Class: Protein modification. Proteins placed by automatic annotation (unreviewed entries).

Other members. Genes: ENSPLOG00000002962.1 (A0A8C8WJ67), PIAS1 (A0A8C8WR70), PIAS2 (A0A8C8XMH0), PIAS3 (A0A8C8XPR0), UBA2 (A0A8C9D3Y3)
